Nitrate reduction (denitrification) in Azoarcus indigens

Class: Nitrogen metabolism. Proteins placed by automatic annotation (unreviewed entries).

Sub-pathway: dinitrogen from nitrate
Step 4 of 4: nitrous-oxide reductase (EC 1.7.2.4). Genes: nosZ (C7389_11625, A0A4R6DSL4)
  N2 + 2 Fe(III)-[cytochrome c] + H2O = nitrous oxide + 2 Fe(II)-[cytochrome c] + 2 H(+) [RHEA:43108]
